Cardiolipin biosynthesis in Glycine max

Organism: Glycine max. PlantSEED functional roles with their genes and reactions; genes were assigned by protein similarity to curated Arabidopsis enzymes.

CDP-diacylglycerol--glycerol-3-phosphate 3-phosphatidyltransferase (EC 2.7.8.5)
  genes: Glyma.10G294500.1, Glyma.18G302100.1
  Glycerol-3-phosphate + CDP-1,2-dipalmitoylglycerol <=> CMP + H+ + 1,2-dipalmitoyl-phosphatidylglycerol-phosphate
  Glycerol-3-phosphate + CDP-1-18:1(9Z)-2-16:0-glycerol <=> CMP + H+ + phosphatidylglycerophosphate (1-18:1(9Z), 2-16:1)
Cardiolipin synthetase (EC 2.7.8.-)
  genes: Glyma.07G259200.1
  CDPDIACYLGLYCEROL + L-1-PHOSPHATIDYL-GLYCEROL <=> CMP + H+ + CARDIOLIPIN

Class: Lipids

MetaCyc pathways covered: cardiolipin biosynthesis II